Pathway: Linoleic acid metabolism - Malania oleifera
KEGG pathway mof00591
Organism: Malania oleifera (Eukaryotes > Plants > Eudicots > Ximeniaceae)
The steps and any description are KEGG's general ones. This genome's genes are matched to them by orthology.
Class: Metabolism > Lipid metabolism

Reactions
Phosphatidylcholine => Linoleate. Phosphatidylcholine + H2O <=> 1-Acyl-sn-glycero-3-phosphocholine + Linoleate (R07064, EC 3.1.1.4). Catalysed by secretory phospholipase A2: 131165922; TAG lipase / steryl ester hydrolase / phospholipase A2 / LPA acyltransferase: 131167781.
Linoleate => (9Z,11E)-(13S)-13-Hydroperoxyoctadeca-9,11-dienoic acid. Linoleate + Oxygen <=> (9Z,11E)-(13S)-13-Hydroperoxyoctadeca-9,11-dienoic acid (R03626, EC 1.13.11.12). Catalysed by lipoxygenase: 131144715, 131147910, 131155564, 131164964.
Linoleate => 9(S)-HPODE. Linoleate + Oxygen <=> 9(S)-HPODE (R07057, EC 1.13.11.58). Catalysed by linoleate 9S-lipoxygenase: 131152011, 131152685, 131152686, 131152695.
